One subsystem of EMBL GEMs Dolichospermum circinale AWQC310F, a genome-scale metabolic model of Dolichospermum circinale AWQC310F: 12 reactions and 11 genes.
The model file names no subsystems; reactions are grouped by the subsystem or pathway that their identifiers have in BiGG, VMH, KEGG or MetaCyc, so a group may be only a fragment of its pathway.

1. Beta-D-Glucose-6-phosphate NADP+ 1-oxoreductase, EC 1.1.1.49
   NADP+ + Beta D glucose 6 phosphate -> 6-phospho-D-glucono-1,5-lactone + H+ + NADPH  (cytosol)
   Genes: WP_028082370.1

2. Glucose 6-phosphate dehydrogenase, EC 1.1.1.49
   D-Glucose 6-phosphate + NADP+ <-> 6-phospho-D-glucono-1,5-lactone + H+ + NADPH  (cytosol)
   Genes: WP_028082370.1

3. 6-phosphogluconolactonase, EC 3.1.1.31
   6-phospho-D-glucono-1,5-lactone + H2O -> 6-Phospho-D-gluconate + H+  (cytosol)
   Genes: WP_028082805.1

4. Phosphogluconate dehydrogenase, EC 1.1.1.44
   6-Phospho-D-gluconate + NADP+ -> CO2 + NADPH + D-Ribulose 5-phosphate  (cytosol)
   Genes: WP_028085123.1

5. Ribulose 5-phosphate 3-epimerase, EC 5.1.3.1
   D-Ribulose 5-phosphate <-> D-Xylulose 5-phosphate  (cytosol)
   Genes: WP_028083291.1

6. Transketolase, EC 2.2.1.1
   Alpha-D-Ribose 5-phosphate + D-Xylulose 5-phosphate <-> Glyceraldehyde 3-phosphate + Sedoheptulose 7-phosphate  (cytosol)
   Genes: WP_028083887.1

7. Transaldolase, EC 2.2.1.2
   Glyceraldehyde 3-phosphate + Sedoheptulose 7-phosphate <-> D-Erythrose 4-phosphate + D-Fructose 6-phosphate  (cytosol)
   Genes: WP_028082603.1

8. Sedoheptulose 1,7-bisphosphate D-glyceraldehyde-3-phosphate-lyase, EC 4.1.2.13
   Sedoheptulose 1,7-bisphosphate <-> Dihydroxyacetone phosphate + D-Erythrose 4-phosphate  (cytosol)
   Genes: WP_028084868.1

9. Transketolase, EC 2.2.1.1
   D-Erythrose 4-phosphate + D-Xylulose 5-phosphate <-> D-Fructose 6-phosphate + Glyceraldehyde 3-phosphate  (cytosol)
   Genes: WP_028083887.1

10. Phosphofructokinase (s7p), EC 2.7.1.11
   ATP + Sedoheptulose 7-phosphate -> ADP + H+ + Sedoheptulose 1,7-bisphosphate  (cytosol)
   Genes: WP_028084305.1

11. Sedoheptulose-bisphosphatase, EC 3.1.3.37
   H2O + Sedoheptulose 1,7-bisphosphate -> Phosphate + Sedoheptulose 7-phosphate  (cytosol)
   Genes: WP_028082369.1 or WP_028082657.1

12. Ribose-5-phosphate isomerase, EC 5.3.1.6
   Alpha-D-Ribose 5-phosphate <-> D-Ribulose 5-phosphate  (cytosol)
   Genes: WP_028084459.1

Subsystem: Pentose phosphate pathway